A KEGG organism pathway
Organism: Megasphaera elsdenii (Prokaryotes > Bacteria > other Bacillota > Megasphaera)
Genes are placed on KEGG's reference pathway by orthology. The organism may not use every step.

[Reaction sequence 1]
(1) D-Glucose 1-phosphate => dTDP-glucose. dTTP + D-Glucose 1-phosphate <=> Diphosphate + dTDP-glucose (R02328, EC 2.7.7.24). Catalysed by glucose-1-phosphate thymidylyltransferase: MELS_1889.
(2) dTDP-glucose => dTDP-4-oxo-6-deoxy-D-glucose. dTDP-glucose <=> dTDP-4-oxo-6-deoxy-D-glucose + H2O (R06513, EC 4.2.1.46). Catalysed by dTDP-glucose 4,6-dehydratase: MELS_1887.
(3) dTDP-4-oxo-6-deoxy-D-glucose <=> dTDP-4-dehydro-beta-L-rhamnose (R06514, EC 5.1.3.13). Catalysed by dTDP-4-dehydrorhamnose 3,5-epimerase: MELS_1883.
(4) dTDP-4-dehydro-beta-L-rhamnose => dTDP-L-rhamnose. dTDP-L-rhamnose + NADP+ <=> dTDP-4-dehydro-beta-L-rhamnose + NADPH + H+ (R02777, EC 1.1.1.133). Catalysed by dTDP-4-dehydrorhamnose reductase: MELS_1884.

[Further reactions]
  D-Glucose 1-phosphate <=> D-Glucose 6-phosphate (R08639, EC 5.4.2.2). Catalysed by phosphoglucomutase: MELS_1912.
  D-Glucose => D-Glucose 6-phosphate. ATP + D-Glucose <=> ADP + D-Glucose 6-phosphate (R00299, EC 2.7.1.1). Catalysed by hexokinase: MELS_0324, MELS_0384.

[Compounds on the reference map, across all species]
D-Glucose; D-Glucose 6-phosphate; D-Glucose 1-phosphate; myo-Inositol; Streptomycin; dTDP-4-dehydro-beta-L-rhamnose; 2,4,6/3,5-Pentahydroxycyclohexanone; dTDP-glucose; Streptidine 6-phosphate; Streptomycin 6-phosphate; 1-Amino-1-deoxy-scyllo-inositol; Dihydrostreptomycin 6-phosphate; 1-Amino-1-deoxy-scyllo-inositol 4-phosphate; 1-Guanidino-1-deoxy-scyllo-inositol 4-phosphate; 1D-1-Guanidino-3-amino-1,3-dideoxy-scyllo-inositol; dTDP-L-rhamnose; dTDP-L-dihydrostreptose; 1D-myo-Inositol 3-phosphate; 1-Guanidino-1-deoxy-scyllo-inositol; 1D-1-Guanidino-1-deoxy-3-dehydro-scyllo-inositol; O-(1->4)-alpha-L-Dihydrostreptosyl-streptidine 6-phosphate; NDP-N-methyl-L-glucosamine; N1-Amidinostreptamine 6-phosphate; dTDP-4-oxo-6-deoxy-D-glucose

The pathway described above: Streptomycin biosynthesis - Megasphaera elsdenii
KEGG pathway med00521
Class: Metabolism > Biosynthesis of other secondary metabolites

Streptomycin is an aminocyclitol-aminoglycoside antibiotic produced by Streptomyces griseus. Streptomycin consists of aminocyclitol (streptidine), 6-deoxyhexose (streptose), and N-methyl-L-glucosamine moieties, which are formed by independent biosynthetic pathways. All of the moieties are derived from D-glucose. The streptidine moiety is synthesized via myo-inositol, which is then oxidized at C-1 and transaminated to give scyllo-inosamine. After phosphorylation, the compound is transamidinated by arginine. The same procedure is repeated at the C-3 position. The streptose moiety is made from D-glucose via a dTDP-glucose pathway. The exact biosynthetic route for the N-methyl-L-glucosamine moiety is unknown, though the biosynthetic gene cluster have been proposed.

[Modules complete in this genome]
  dTDP-L-Rha biosynthesis, Glc-1P => dTDP-L-Rha (M00793)

[Related pathways]
  Polyketide sugar unit biosynthesis
